Pathway: Glycerophospholipid metabolism - Bordetella parapertussis 12822
KEGG pathway bpa00564
Organism: Bordetella parapertussis 12822 (Prokaryotes > Bacteria > Betaproteobacteria > Bordetella)
Projected from a reference pathway through KEGG orthologs, so not all of it need apply to this organism.
Class: Metabolism > Lipid metabolism

## Phosphatidylethanolamine (PE) biosynthesis, PA => PS => PE (module M00093, complete in this genome)
Step 1: Phosphatidate => CDP-diacylglycerol. CTP + Phosphatidate <=> Diphosphate + CDP-diacylglycerol (R01799, EC 2.7.7.41). Catalysed by phosphatidate cytidylyltransferase: cdsA (BPP1532).
Step 2: CDP-diacylglycerol => Phosphatidylserine. CDP-diacylglycerol + L-Serine <=> CMP + Phosphatidylserine (R01800, EC 2.7.8.8). Catalysed by CDP-diacylglycerol---serine O-phosphatidyltransferase: pssA (BPP3434).
Step 3: Phosphatidylserine => Phosphatidylethanolamine. Phosphatidylserine <=> Phosphatidylethanolamine + CO2 (R02055, EC 4.1.1.65). Catalysed by phosphatidylserine decarboxylase: psd (BPP2924).

## Further reactions
* 1,2-Diacyl-sn-glycerol => Phosphatidate. ATP + 1,2-Diacyl-sn-glycerol <=> ADP + Phosphatidate (R02240, EC 2.7.1.107). Catalysed by diacylglycerol kinase (ATP): dgkA (BPP0865).
* Phosphatidylcholine => Choline phosphate + 1,2-Diacyl-sn-glycerol. Phosphatidylcholine + H2O <=> 1,2-Diacyl-sn-glycerol + Choline phosphate (R01312, EC 3.1.4.3). Catalysed by phospholipase C: BPP1702.
* sn-Glycero-3-phosphocholine => sn-Glycerol 3-phosphate + Choline. sn-Glycero-3-phosphocholine + H2O <=> Choline + sn-Glycerol 3-phosphate (R01030, EC 3.1.4.46). Catalysed by glycerophosphoryl diester phosphodiesterase: ugpQ (BPP3045).
* sn-Glycerol 3-phosphate <=> Glycerone phosphate. sn-Glycerol 3-phosphate + NAD+ <=> Glycerone phosphate + NADH + H+ (R00842, EC 1.1.1.94). Catalysed by glycerol-3-phosphate dehydrogenase (NAD(P)+): gpsA (BPP0291).
* sn-Glycerol 3-phosphate <=> Glycerone phosphate. sn-Glycerol 3-phosphate + NADP+ <=> Glycerone phosphate + NADPH + H+ (R00844, EC 1.1.1.94). Catalysed by glycerol-3-phosphate dehydrogenase (NAD(P)+): gpsA.
* sn-Glycerol 3-phosphate <=> Glycerone phosphate. sn-Glycerol 3-phosphate + FAD <=> Glycerone phosphate + FADH2 (R00848, EC 1.1.5.3). Catalysed by glycerol-3-phosphate dehydrogenase: BPP3097.
* sn-Glycerol 3-phosphate => 1-Acyl-sn-glycerol 3-phosphate. Acyl phosphate + sn-Glycerol 3-phosphate <=> 1-Acyl-sn-glycerol 3-phosphate + Orthophosphate (R12241, EC 2.3.1.275). Catalysed by acyl phosphate:glycerol-3-phosphate acyltransferase: BPP3058.
* Phosphatidylethanolamine => Ethanolamine phosphate + 1,2-Diacyl-sn-glycerol. Phosphatidylethanolamine + H2O <=> 1,2-Diacyl-sn-glycerol + Ethanolamine phosphate (R02052, EC 3.1.4.3). Catalysed by phospholipase C: BPP1702.
* sn-Glycero-3-phosphoethanolamine => Ethanolamine + sn-Glycerol 3-phosphate. sn-Glycero-3-phosphoethanolamine + H2O <=> Ethanolamine + sn-Glycerol 3-phosphate (R01470, EC 3.1.4.46). Catalysed by glycerophosphoryl diester phosphodiesterase: ugpQ.
* CDP-diacylglycerol => Phosphatidylglycerophosphate. CDP-diacylglycerol + sn-Glycerol 3-phosphate <=> CMP + Phosphatidylglycerophosphate (R01801, EC 2.7.8.5). Catalysed by CDP-diacylglycerol---glycerol-3-phosphate 3-phosphatidyltransferase: pgsA (BPP1766).
* Phosphatidylglycerophosphate => Phosphatidylglycerol. Phosphatidylglycerophosphate + H2O <=> Phosphatidylglycerol + Orthophosphate (R02029, EC 3.1.3.27). Catalysed by phosphatidylglycerophosphatase A: BPP0861.
* Phosphatidylglycerol => 1,2-Diacyl-sn-glycerol + 1,2-Diacyl-sn-glycerol. Phosphatidylglycerol + H2O <=> 1,2-Diacyl-sn-glycerol + sn-Glycerol 3-phosphate (R02027, EC 3.1.4.3). Catalysed by phospholipase C: BPP1702.

## Modules complete in this genome
* Phosphatidylethanolamine (PE) biosynthesis, PA => PS => PE (M00093)
